A KEGG organism pathway
Organism: Streptomyces spinosirectus (Prokaryotes > Bacteria > Actinomycetota > Streptomyces)
Genes are placed on KEGG's reference pathway by orthology. The organism may not use every step.

Reaction sequence 1 (genes listed for only part of it)
1. GTP => 2,5-Diamino-6-(5-phospho-D-ribosylamino)pyrimidin-4(3H)-one. GTP + 4 H2O <=> Formate + 2,5-Diamino-6-(5-phospho-D-ribosylamino)pyrimidin-4(3H)-one + 2 Orthophosphate (R00425, EC 3.5.4.25). Catalysed by GTP cyclohydrolase II: LXH13_21805; 3,4-dihydroxy 2-butanone 4-phosphate synthase / GTP cyclohydrolase II: LXH13_07150, ribA (LXH13_32540).
2. 2,5-Diamino-6-(5-phospho-D-ribosylamino)pyrimidin-4(3H)-one => 5-Amino-6-(5'-phosphoribosylamino)uracil. Reaction R03459. No gene is listed for this step.
3. 5-Amino-6-(5'-phosphoribosylamino)uracil => 5-Amino-6-(5'-phospho-D-ribitylamino)uracil. Reaction R03458. No gene is listed for this step.
4. 5-Amino-6-(5'-phospho-D-ribitylamino)uracil => 5-Amino-6-(1-D-ribitylamino)uracil. Reaction R07280. No gene is listed for this step.
5. New starting compound: D-Ribulose 5-phosphate => L-3,4-Dihydroxybutan-2-one 4-phosphate. D-Ribulose 5-phosphate <=> L-3,4-Dihydroxybutan-2-one 4-phosphate + Formate (R07281, EC 4.1.99.12). Catalysed by 3,4-dihydroxy 2-butanone 4-phosphate synthase / GTP cyclohydrolase II: LXH13_07150, ribA.
6. 5-Amino-6-(1-D-ribitylamino)uracil + L-3,4-Dihydroxybutan-2-one 4-phosphate => 6,7-Dimethyl-8-(D-ribityl)lumazine. 5-Amino-6-(1-D-ribitylamino)uracil + L-3,4-Dihydroxybutan-2-one 4-phosphate <=> 6,7-Dimethyl-8-(D-ribityl)lumazine + 2 H2O + Orthophosphate (R04457, EC 2.5.1.78). Catalysed by 6,7-dimethyl-8-ribityllumazine synthase: ribH (LXH13_07145).
7. 6,7-Dimethyl-8-(D-ribityl)lumazine => Riboflavin. 2 6,7-Dimethyl-8-(D-ribityl)lumazine <=> Riboflavin + 5-Amino-6-(1-D-ribitylamino)uracil (R00066, EC 2.5.1.9). Catalysed by riboflavin synthase: LXH13_07160.
8. Riboflavin => FMN. ATP + Riboflavin <=> ADP + FMN (R00549, EC 2.7.1.26). Catalysed by riboflavin kinase / FMN adenylyltransferase: LXH13_28900.
9. FMN => FAD. ATP + FMN <=> Diphosphate + FAD (R00161, EC 2.7.7.2). Catalysed by riboflavin kinase / FMN adenylyltransferase: LXH13_28900.

Further reactions
Dimethylallyl phosphate + Reduced FMN => Prenylated FMNH2. Dimethylallyl phosphate + Reduced FMN <=> Prenylated FMNH2 + Orthophosphate (R11225, EC 2.5.1.129). Catalysed by flavin prenyltransferase: LXH13_18280.
FMN => Reduced FMN. Reduced FMN + NADP+ <=> FMN + NADPH + H+ (R05706, EC 1.5.1.38). Catalysed by FMN reductase: ssuE (LXH13_12150), ssuE (LXH13_14065), LXH13_18410.

Name of this pathway: Riboflavin metabolism - Streptomyces spinosirectus
KEGG pathway sspn00740
Class: Metabolism > Metabolism of cofactors and vitamins
